One subsystem of EMBL GEMs Calditerrivibrio nitroreducens DSM 19672, a genome-scale metabolic model of Calditerrivibrio nitroreducens DSM 19672: 4 reactions and 2 genes.
The model file names no subsystems; reactions are grouped by the subsystem or pathway that their identifiers have in BiGG, VMH, KEGG or MetaCyc, so a group may be only a fragment of its pathway.

- Agmatine + H2O → H+ + Ammonium + N-Carbamoylputrescine in the cytosol. Agmatine deaminase (EC 3.5.3.12), encoded by WP_013451571.1.
- 2 H+ + 2 H2O + N-Carbamoylputrescine → Bicarbonate + Ammonium + Putrescine in the cytosol. N-carbamoylputrescine amidohydrolase, encoded by WP_013451570.1.
- 3 Ubiquinol-8 [cytosol] + 2 H+ [periplasm] + Nitrite [periplasm] → 3 Ubiquinone-8 [cytosol] + 2 H2O [periplasm] + Ammonium [periplasm]. Nitrite Reductase (Ubiquinole-8, periplasm), no gene assigned.
- 3 Menaquinol 8 [cytosol] + 2 H+ [periplasm] + Nitrite [periplasm] → 3 Menaquinone 8 [cytosol] + 2 H2O [periplasm] + Ammonium [periplasm]. Nitrite Reductase (Menaquinole-8, periplasm), no gene assigned.

Genes: WP_013451571.1, WP_013451570.1

Subsystem: Nitrogen metabolism